A KEGG organism pathway
Organism: Aristolochia californica (Eukaryotes > Plants > other Core angiosperms > Birthwort family)
The steps and any description are KEGG's general ones. This genome's genes are matched to them by orthology.
Only part of this genome's gene assignments is listed here.

Reactions
* L-Tyrosine => N-Hydroxy-L-tyrosine. L-Tyrosine + Oxygen + [Reduced NADPH---hemoprotein reductase] <=> N-Hydroxy-L-tyrosine + [Oxidized NADPH---hemoprotein reductase] + H2O (R00730, EC 1.14.14.36). Catalysed by tyrosine N-monooxygenase: 137966491.
* N-Hydroxy-L-tyrosine => N,N-Dihydroxy-L-tyrosine. N-Hydroxy-L-tyrosine + Oxygen + [Reduced NADPH---hemoprotein reductase] <=> N,N-Dihydroxy-L-tyrosine + [Oxidized NADPH---hemoprotein reductase] + H2O (R04460, EC 1.14.14.36). Catalysed by tyrosine N-monooxygenase: 137966491.
* N,N-Dihydroxy-L-tyrosine => (E)-4-Hydroxyphenylacetaldoxime. N,N-Dihydroxy-L-tyrosine <=> (E)-4-Hydroxyphenylacetaldehyde oxime + CO2 + H2O (R07190, EC 1.14.14.36). Catalysed by tyrosine N-monooxygenase: 137966491.
* Formamide => Ammonia. Formamide + H2O <=> Formate + Ammonia (R00524, EC 3.5.1.49). Catalysed by formamidase: 137951108.
* Hydrogen cyanide + L-Cysteine => 3-Cyano-L-alanine. L-Cysteine + Hydrogen cyanide <=> Hydrogen sulfide + 3-Cyano-L-alanine (R03524, EC 4.4.1.9). Catalysed by L-3-cyanoalanine synthase/ cysteine synthase: 137938600.
* 3-Cyano-L-alanine => L-Aspartate. 3-Cyano-L-alanine + 2 H2O <=> L-Aspartate + Ammonia (R00486, EC 3.5.5.4). Catalysed by beta-cyano-L-alanine hydratase/nitrilase: 137959009.
* L-Asparagine => L-Aspartate. L-Asparagine + H2O <=> L-Aspartate + Ammonia (R00485, EC 3.5.1.1). Catalysed by L-asparaginase / beta-aspartyl-peptidase: 137951928, 137953096.
* 3-Cyano-L-alanine => L-Asparagine. L-Asparagine <=> 3-Cyano-L-alanine + H2O (R01267, EC 3.5.5.4, 4.2.1.65). Catalysed by beta-cyano-L-alanine hydratase/nitrilase: 137959009.
* Dhurrin => (S)-4-Hydroxymandelonitrile. Dhurrin + H2O <=> (S)-4-Hydroxymandelonitrile + beta-D-Glucose (R10035, EC 3.2.1.21). Catalysed by beta-glucosidase: 137940224, 137940452, 137943885, 137945371, 137950929, 137956327, 137962033; beta-glucosidase: 137960607, 137963211; beta-glucosidase: 137935963, 137948325, 137955117, 137955876, 137963092.
* Mandelonitrile => Hydrogen cyanide. Mandelonitrile <=> Hydrogen cyanide + Benzaldehyde (R01767, EC 4.1.2.10). Catalysed by (R)-mandelonitrile lyase: 137950614.
* Prunasin => Mandelonitrile. Prunasin + H2O <=> Mandelonitrile + D-Glucose (R02558, EC 3.2.1.21). Catalysed by beta-glucosidase: 137940224, 137940452, 137943885, 137945371, 137950929, 137956327, 137962033; beta-glucosidase: 137960607, 137963211; beta-glucosidase: 137935963, 137948325, 137955117, 137955876, 137963092.
* Amygdalin => Prunasin. Prunasin + D-Glucose <=> Amygdalin + H2O (R02985, EC 3.2.1.21). Catalysed by beta-glucosidase: 137940224, 137940452, 137943885, 137945371, 137950929, 137956327, 137962033; beta-glucosidase: 137960607, 137963211; beta-glucosidase: 137935963, 137948325, 137955117, 137955876, 137963092.
* Lotaustralin => (2R)-2-Hydroxy-2-methylbutanenitrile. Lotaustralin + H2O <=> (2R)-2-Hydroxy-2-methylbutanenitrile + beta-D-Glucose (R10039, EC 3.2.1.21). Catalysed by beta-glucosidase: 137940224, 137940452, 137943885, 137945371, 137950929, 137956327, 137962033; beta-glucosidase: 137960607, 137963211; beta-glucosidase: 137935963, 137948325, 137955117, 137955876, 137963092.
* Linamarin => Acetone cyanohydrin. Linamarin + H2O <=> Acetone cyanohydrin + beta-D-Glucose (R10040, EC 3.2.1.21). Catalysed by beta-glucosidase: 137940224, 137940452, 137943885, 137945371, 137950929, 137956327, 137962033; beta-glucosidase: 137960607, 137963211; beta-glucosidase: 137935963, 137948325, 137955117, 137955876, 137963092.

This pathway is Cyanoamino acid metabolism - Aristolochia californica.
KEGG pathway acak00460
Class: Metabolism > Metabolism of other amino acids
